A KEGG organism pathway
Organism: Micromonospora terminaliae (Prokaryotes > Bacteria > Actinomycetota > Micromonospora)
Projected from a reference pathway through KEGG orthologs, so not all of it need apply to this organism.

[Reactions]
* 2,5-Dichloro-carboxymethylenebut-2-en-4-olide => 2,5-Dichloro-4-oxohex-2-enedioate. 2,5-Dichloro-carboxymethylenebut-2-en-4-olide + H2O <=> 2,5-Dichloro-4-oxohex-2-enedioate (R06835, EC 3.1.1.45). Catalysed by carboxymethylenebutenolidase: GCE86_29990.
* Chloroacetic acid => Glycolate. Chloroacetic acid + H2O <=> Glycolate + Hydrochloric acid (R05287, EC 3.8.1.3). Catalysed by haloacetate dehalogenase: GCE86_03690, GCE86_06525, GCE86_30915.
* cis-2-Chloro-4-carboxymethylenebut-2-en-1,4-olide => 2-Chloromaleylacetate. cis-2-Chloro-4-carboxymethylenebut-2-en-1,4-olide + H2O <=> 2-Chloromaleylacetate (R05511, EC 3.1.1.45). Catalysed by carboxymethylenebutenolidase: GCE86_29990.
* trans-4-Carboxymethylenebut-2-en-4-olide => 2-Maleylacetate. trans-4-Carboxymethylenebut-2-en-4-olide + H2O <=> 2-Maleylacetate (R06838, EC 3.1.1.45). Catalysed by carboxymethylenebutenolidase: GCE86_29990.
* cis-4-Carboxymethylenebut-2-en-4-olide => 2-Maleylacetate. cis-4-Carboxymethylenebut-2-en-4-olide + H2O <=> 2-Maleylacetate (R03893, EC 3.1.1.45). Catalysed by carboxymethylenebutenolidase: GCE86_29990.
* 3-Chloro-cis,cis-muconate => Protoanemonin. 3-Chloro-cis,cis-muconate <=> Protoanemonin + Hydrochloric acid + CO2 (R05390, EC 5.5.1.1). Catalysed by muconate cycloisomerase: GCE86_07790.
* Protoanemonin => cis-Acetylacrylate. Protoanemonin + H2O <=> cis-Acetylacrylate (R05510, EC 3.1.1.45). Catalysed by carboxymethylenebutenolidase: GCE86_29990.
* 2,3,5-Trichlorodienelactone => 2,3,5-Trichloromaleylacetate. 2,3,5-Trichlorodienelactone + H2O <=> 2,3,5-Trichloromaleylacetate (R09136, EC 3.1.1.45). Catalysed by carboxymethylenebutenolidase: GCE86_29990.

The pathway described above: Chlorocyclohexane and chlorobenzene degradation - Micromonospora terminaliae
KEGG pathway mtem00361
Class: Metabolism > Xenobiotics biodegradation and metabolism
